Organism: Cryptococcus amylolentus CBS 6039. Proteins placed by automatic annotation (unreviewed entries).

Other members. Genes: L202_06307 (A0A1E3HFH8)

Pathway: iron-sulfur cluster biosynthesis (cofactor biosynthesis) in Cryptococcus amylolentus CBS 6039.
